MAPK targets/ Nuclear events mediated by MAP kinases

Organism: Bos taurus
Source: Reactome R-BTA-450282

Inferred computationally, by protein orthology, from the curated human pathway; names of forms and residue numbers follow that pathway's proteins.

Parent pathway: MAP kinase activation
Child pathways:
- ERK/MAPK targets
- CREB phosphorylation
- Activation of the AP-1 family of transcription factors

References, PMID: 19767751, 17637696, 17158707, 12471242, 16393692

Participating genes (sub-pathways included) (27): ATF1, CREB1, DUSP3, DUSP4, DUSP6, DUSP7, F1N177, FOS, JUN, MAPK1, MAPK11, MAPK14, MAPK3, MAPK7, MAPK8, MAPK9, MAPKAPK2, PPP2CA, PPP2CB, PPP2R1A, PPP2R1B, PPP2R5D, RPS6KA1, RPS6KA2, RPS6KA3, RPS6KA5, VRK3